Organism: Oceanimonas doudoroffii. Proteins placed by automatic annotation (unreviewed entries).

Sub-pathway: D-alanine from L-alanine
Step 1 of 1: alanine racemase (EC 5.1.1.1). Genes: alr (B6S08_08530, A0A233RJE4)
  L-alanine = D-alanine [RHEA:20249]

Pathway: D-alanine biosynthesis (amino-acid biosynthesis) in Oceanimonas doudoroffii.
